Organism: Acinetobacter pragensis. Proteins placed by automatic annotation (unreviewed entries).

Member: cysteine desulfurase (EC 2.8.1.7). Genes: iscS (AZH43_09600, A0A151Y305)
  (sulfur carrier)-H + L-cysteine = (sulfur carrier)-SH + L-alanine [RHEA:43892]

Pathway: iron-sulfur cluster biosynthesis (cofactor biosynthesis) in Acinetobacter pragensis.
